Protoporphyrin-IX biosynthesis in Halovibrio salipaludis

Class: Porphyrin-containing compound metabolism. Proteins placed by automatic annotation (unreviewed entries).

Sub-pathway: 5-aminolevulinate from L-glutamyl-tRNA(Glu)
Step 1 of 2: glutamyl-tRNA reductase (EC 1.2.1.70). Genes: hemA (CK501_10290, A0A2A2F5M9)
  (S)-4-amino-5-oxopentanoate + tRNA(Glu) + NADP(+) = L-glutamyl-tRNA(Glu) + NADPH + H(+) [RHEA:12344]
Step 2 of 2: glutamate-1-semialdehyde 2,1-aminomutase (EC 5.4.3.8). Genes: hemL (CK501_15355, A0A2A2EXI8)
  (S)-4-amino-5-oxopentanoate = 5-aminolevulinate [RHEA:14265]

Sub-pathway: coproporphyrinogen-III from 5-aminolevulinate
Step 1 of 4: porphobilinogen synthase (EC 4.2.1.24). Genes: CK501_01120 (A0A2A2FB11)
  2 5-aminolevulinate = porphobilinogen + 2 H2O + H(+) [RHEA:24064]
Step 2 of 4: hydroxymethylbilane synthase (EC 2.5.1.61). Genes: hemC (CK501_03675, A0A2A2FCF0)
  4 porphobilinogen + H2O = hydroxymethylbilane + 4 NH4(+) [RHEA:13185]
Step 3 of 4: uroporphyrinogen-III synthase (EC 4.2.1.75). Genes: CK501_03670 (A0A2A2FBZ7)
  hydroxymethylbilane = uroporphyrinogen III + H2O [RHEA:18965]
Step 4 of 4: uroporphyrinogen decarboxylase (EC 4.1.1.37). Genes: hemE (CK501_12815, A0A2A2F246)
  uroporphyrinogen III + 4 H(+) = coproporphyrinogen III + 4 CO2 [RHEA:19865]

Sub-pathway: protoporphyrinogen-IX from coproporphyrinogen-III (AdoMet route)
Step 1 of 1: coproporphyrinogen dehydrogenase (EC 1.3.98.3). Genes: hemN (CK501_06915, A0A2A2F766)
  coproporphyrinogen III + 2 S-adenosyl-L-methionine = protoporphyrinogen IX + 2 5'-deoxyadenosine + 2 L-methionine + 2 CO2 [RHEA:15425]

Sub-pathway: protoporphyrinogen-IX from coproporphyrinogen-III (O2 route)
Step 1 of 1: coproporphyrinogen oxidase (EC 1.3.3.3). Genes: hemF (CK501_02340, A0A2A2FB01)
  coproporphyrinogen III + O2 + 2 H(+) = protoporphyrinogen IX + 2 CO2 + 2 H2O [RHEA:18257]

Sub-pathway: protoporphyrin-IX from protoporphyrinogen-IX
Step 1 of 1. Genes: CK501_15370 (A0A2A2EXK9)
  protoporphyrinogen IX + 3 A = protoporphyrin IX + 3 AH2 [RHEA:62000]
